Flp/Tad pili in Methanohalobium evestigatum Z-7303

Genome GCF_000196655.1 (Euryarchaeota); 2 of 12 orthologous groups present.

- TadC, Flp/Tad pilus assembly platform protein TadC (COG2064): METEV_RS07030 (WP_013194832.1, 652 aa)
- TadD, Flp/Tad pilus assembly pilotin TadD, contains TPR repeats (COG5010): METEV_RS11300 (WP_013195640.1, 144 aa)
Not found in this genome: CpaA (COG4960), CpaB (COG3745), CpaC (COG4964), CpaE (COG4963), CpaF (COG4962), Flp (COG3847), RcpB (COG6008), TadB (COG4965), TadE (COG4961), TadF (COG6007)
